Organism: Bordetella genomosp. 11. Proteins placed by automatic annotation (unreviewed entries).

Sub-pathway: 2,5-dioxopentanoate from D-glucarate
Step 2 of 2: 5-dehydro-4-deoxyglucarate dehydratase (EC 4.2.1.41). Genes: CAL28_19560 (A0A261UHU4)
  5-dehydro-4-deoxy-D-glucarate + H(+) = 2,5-dioxopentanoate + CO2 + H2O [RHEA:24608]

Pathway: D-glucarate degradation (carbohydrate acid metabolism) in Bordetella genomosp. 11.
